Organism: Gynuella sunshinyii YC6258. Proteins placed by automatic annotation (unreviewed entries).

Sub-pathway: isopentenyl diphosphate from 1-deoxy-D-xylulose 5-phosphate
Step 1 of 6: 1-deoxy-D-xylulose-5-phosphate reductoisomerase (EC 1.1.1.267). Genes: dxr (YC6258_02641, A0A0C5VW52)
  2-C-methyl-D-erythritol 4-phosphate + NADP(+) = 1-deoxy-D-xylulose 5-phosphate + NADPH + H(+) [RHEA:13717]
Step 2 of 6: 2-C-methyl-D-erythritol 4-phosphate cytidylyltransferase (EC 2.7.7.60). Genes: ispD (YC6258_04451, A0A0C5VT23)
  2-C-methyl-D-erythritol 4-phosphate + CTP + H(+) = 4-CDP-2-C-methyl-D-erythritol + diphosphate [RHEA:13429]
Step 3 of 6: 4-(cytidine 5'-diphospho)-2-C-methyl-D-erythritol kinase (EC 2.7.1.148). Genes: ispE (YC6258_04378, A0A0C5VAP6)
  4-CDP-2-C-methyl-D-erythritol + ATP = 4-CDP-2-C-methyl-D-erythritol 2-phosphate + ADP + H(+) [RHEA:18437]
Step 4 of 6: 2-C-methyl-D-erythritol 2,4-cyclodiphosphate synthase (EC 4.6.1.12). Genes: ispF (YC6258_04450, A0A0C5VP99)
  4-CDP-2-C-methyl-D-erythritol 2-phosphate = 2-C-methyl-D-erythritol 2,4-cyclic diphosphate + CMP [RHEA:23864]
Step 5 of 6: (E)-4-hydroxy-3-methylbut-2-enyl-diphosphate synthase (flavodoxin) (EC 1.17.7.3). Genes: ispG (YC6258_02452, A0A0C5V4T2)
  (2E)-4-hydroxy-3-methylbut-2-enyl diphosphate + oxidized [flavodoxin] + H2O + 2 H(+) = 2-C-methyl-D-erythritol 2,4-cyclic diphosphate + reduced [flavodoxin] [RHEA:43604]
Step 6 of 6: 4-hydroxy-3-methylbut-2-enyl diphosphate reductase (EC 1.17.7.4). Genes: ispH (YC6258_05398, A0A0C5VVT9)
  dimethylallyl diphosphate + 2 oxidized [2Fe-2S]-[ferredoxin] + H2O = (2E)-4-hydroxy-3-methylbut-2-enyl diphosphate + 2 reduced [2Fe-2S]-[ferredoxin] + 2 H(+) [RHEA:24825]
  isopentenyl diphosphate + 2 oxidized [2Fe-2S]-[ferredoxin] + H2O = (2E)-4-hydroxy-3-methylbut-2-enyl diphosphate + 2 reduced [2Fe-2S]-[ferredoxin] + 2 H(+) [RHEA:24488]

Pathway: isopentenyl diphosphate biosynthesis via DXP pathway (isoprenoid biosynthesis) in Gynuella sunshinyii YC6258.
